L-methionine biosynthesis via de novo pathway in Cinara cedri

Class: Amino-acid biosynthesis. Proteins placed by automatic annotation (unreviewed entries).

Sub-pathway: L-homoserine from L-aspartate
Step 1 of 3: aspartate kinase (EC 2.7.2.4). Genes: CINCED_3A008616 (A0A5E4M606), CINCED_3A014880 (A0A5E4NDS7)
  L-aspartate + ATP = 4-phospho-L-aspartate + ADP [RHEA:23776]

Not placed at a step:
Other members. Genes: CINCED_3A014970 (A0A5E4MT76)
